Streptococcus suis ISU2614
==========================

Carbohydrate-active enzymes of this genome, by CAZy family (locus or protein name [GenBank protein]).
Taxonomy ID: 1307
Lineage: cellular organisms; Bacteria; Bacillati; Bacillota; Bacilli; Lactobacillales; Streptococcaceae; Streptococcus
Glycoside Hydrolases (GH) in 34 proteins; GlycosylTransferases (GT) in 27 proteins; Polysaccharide Lyases (PL) in 2 proteins; Carbohydrate Esterases (CE) in 2 proteins; Carbohydrate-Binding Modules (CBM) in 10 proteins

GH1 (8): DK237_05635 (LacG) [QLL47317.1]; DK237_02155 [QLL46671.1]; DK237_10640 [QLL48210.1]; DK237_02115 [QLL46663.1]; DK237_01030 [QLL46471.1]; DK237_02105 [QLL46661.1]; DK237_06985 [QLL47566.1]; DK237_02170 [QLL46674.1]
GH2 (1): DK237_06165 [QLL47419.1]
GH3 (2): DK237_06125 [QLL47411.1]; DK237_06130 [QLL47412.1]
GH4 (1): DK237_10645 [QLL48211.1]
GH13 (3): DK237_03525 [QLL46927.1]; DK237_01240 (TreC) [QLL46509.1]; DK237_03520 (GtfA) [QLL46926.1]
GH23 (1): DK237_04875 [QLL47179.1]
GH25 (1): DK237_07760 [QLL47707.1]
GH32 (2): DK237_07260 [QLL47619.1]; DK237_02235 [QLL46687.1]
GH35 (1): DK237_08130 [QLL47772.1]
GH36 (2): DK237_00990 [QLL46463.1]; DK237_03500 [QLL46922.1]
GH73 (1): DK237_04070 (fragment) [QLL47031.1]
GH77 (2): DK237_09350 (MalQ) [QLL47979.1]; DK237_10865 (MalQ) [QLL48251.1]
GH88 (1): DK237_06405 [QLL47465.1]
GH136 (1): DK237_01165 [QLL46496.1]
GH170 (1): DK237_10635 [QLL48209.1]
GH185 (1): DK237_01160 [QLL46495.1]
GT2 (7): DK237_10925 [QLL48263.1]; DK237_04085 [QLL47034.1]; DK237_05495 [QLL47294.1]; DK237_08905 [QLL47898.1]; DK237_04120 [QLL47041.1]; DK237_04135 [QLL47044.1]; DK237_08910 [QLL47899.1]
GT4 (7): DK237_07435 [QLL47651.1]; DK237_04130 [QLL47043.1]; DK237_07440 [QLL47652.1]; DK237_08925 [QLL47901.1]; DK237_04080 [QLL47033.1]; DK237_08930 [QLL47902.1]; DK237_04125 [QLL47042.1]
GT5 (1): DK237_05540 [QLL47302.1]
GT8 (1): DK237_04115 [QLL47040.1]
GT28 (1): DK237_08000 [QLL47749.1]
GT35 (2): DK237_09345 (GlgP) [QLL47978.1]; DK237_06790 (GlgP) [QLL47529.1]
GT51 (3): DK237_00770 [QLL46421.1]; DK237_09265 [QLL47962.1]; DK237_10030 [QLL48099.1]
GT100 (1): DK237_08880 [QLL47893.1]
GT119 (2): DK237_07745 [QLL47705.1]; DK237_07175 [QLL47602.1]
GTnc (2): DK237_08920 [QLL48357.1]; DK237_04145 [QLL47046.1]
PL12 (1): DK237_06370 [QLL48337.1]
CE4 (1): DK237_03095 [QLL46846.1]
CE9 (1): DK237_06595 (NagA) [QLL47499.1]
CBM32+GH16+GH20 (1): DK237_08655 [QLL47855.1]
CBM41+CBM41+GH13+CBM41+CBM41+CBM48+GH13 (1): DK237_10580 [QLL48369.1]
CBM48+GH13 (1): DK237_05545 [QLL47303.1]
CBM50 (2): DK237_11005 [QLL48278.1]; DK237_01235 [QLL48312.1]
CBM50+CBM50 (1): DK237_01110 [QLL46486.1]
CBM68+CBM48+GH13 (1): DK237_10895 (PulA) [QLL48257.1]
CBM70+PL8 (1): DK237_06380 [QLL47460.1]